Pathway: Ascorbate and aldarate metabolism - Primulina eburnea
KEGG pathway pebu00053
Organism: Primulina eburnea (Eukaryotes > Plants > Eudicots > African violet family)
Genes are placed on KEGG's reference pathway by orthology. The organism may not use every step.
Class: Metabolism > Carbohydrate metabolism

[Ascorbate biosynthesis, plants, fructose-6P => ascorbate (module M00114, complete in this genome)]
1. D-Fructose 6-phosphate => D-Mannose 6-phosphate. D-Mannose 6-phosphate <=> D-Fructose 6-phosphate (R00772, EC 5.3.1.8). Catalysed by mannose-6-phosphate isomerase: 140806061, 140841674.
2. D-Mannose 6-phosphate <=> D-Mannose 1-phosphate (R01818, EC 5.4.2.8). Catalysed by phosphomannomutase: 140805222, 140812002.
3. D-Mannose 1-phosphate => GDP-mannose. GTP + D-Mannose 1-phosphate <=> Diphosphate + GDP-mannose (R00885, EC 2.7.7.13). Catalysed by mannose-1-phosphate guanylyltransferase: 140804336, 140806297, 140809770, 140820105, 140829343, 140837010.
4. GDP-mannose <=> GDP-L-galactose (R00889, EC 5.1.3.18). Catalysed by GDP-D-mannose 3', 5'-epimerase: 140827878.
5. GDP-L-galactose => beta-L-Galactose 1-phosphate. GDP-L-galactose + D-Mannose 1-phosphate <=> beta-L-Galactose 1-phosphate + GDP-mannose (R07678, EC 2.7.7.69). Catalysed by GDP-L-galactose phosphorylase: 140815266, 140821744, 140836927.
6. beta-L-Galactose 1-phosphate => L-Galactose. beta-L-Galactose 1-phosphate + H2O <=> L-Galactose + Orthophosphate (R07674, EC 3.1.3.93). Catalysed by inositol-phosphate phosphatase / L-galactose 1-phosphate phosphatase: 140804709, 140812570, 140822187; inositol-phosphate phosphatase / L-galactose 1-phosphate phosphatase / histidinol-phosphatase: 140811973.
7. L-Galactose => L-Galactono-1,4-lactone. L-Galactose + NAD+ <=> L-Galactono-1,4-lactone + NADH + H+ (R07675, EC 1.1.1.316). Catalysed by L-galactose dehydrogenase: 140841914.
8. L-Galactono-1,4-lactone => Ascorbate. L-Galactono-1,4-lactone + 2 Ferricytochrome c <=> Ascorbate + 2 Ferrocytochrome c + 2 H+ (R00640, EC 1.3.2.3). Catalysed by L-galactono-1,4-lactone dehydrogenase: 140818287, 140827168.

[UDP-GlcA biosynthesis, myo-inositol => GlcA => UDP-GlcA (module M00994, complete in this genome)]
1. myo-Inositol => D-Glucuronate. myo-Inositol + Oxygen <=> D-Glucuronate + H2O (R01184, EC 1.13.99.1). Catalysed by inositol oxygenase: 140803497, 140807452, 140818147, 140828142.
2. D-Glucuronate <=> D-Glucuronate 1-phosphate. ATP + D-Glucuronate <=> ADP + D-Glucuronate 1-phosphate (R01476, EC 2.7.1.43). Catalysed by glucuronokinase: 140806339, 140821589.
3. D-Glucuronate 1-phosphate => UDP-glucuronate. UTP + D-Glucuronate 1-phosphate <=> Diphosphate + UDP-glucuronate (R01381, EC 2.7.7.64). Catalysed by UDP-sugar pyrophosphorylase: 140808038, 140816404, 140819662.

[UDP-GlcA/GalA biosynthesis, UDP-Glc => UDP-GlcA => UDP-GalA (module M00999, complete in this genome)]
1. UDP-glucose => UDP-glucuronate. UDP-glucose + H2O + 2 NAD+ <=> UDP-glucuronate + 2 NADH + 2 H+ (R00286, EC 1.1.1.22). Catalysed by UDPglucose 6-dehydrogenase: 140836292, 140838171, 140839553, 140842817.
2. UDP-glucuronate <=> UDP-D-galacturonate (R01385, EC 5.1.3.6). Catalysed by UDP-glucuronate 4-epimerase: 140803025, 140809738, 140812767, 140825201, 140832106, 140833047, 140838699, 140839392, 140841435, 140842157.

[Further reactions]
D-Glucuronate <=> L-Gulonate. L-Gulonate + NADP+ <=> D-Glucuronate + NADPH + H+ (R01481, EC 1.1.1.2). Catalysed by alcohol dehydrogenase (NADP+): 140826252, 140842508.
D-Glucuronolactone <=> D-Glucarate. D-Glucuronolactone + NAD+ + 2 H2O <=> D-Glucarate + NADH + H+ (R02957, EC 1.2.1.3). Catalysed by aldehyde dehydrogenase (NAD+): 140806816, 140819682, 140822828, 140832861, 140832908, 140837425, 140840283; aldehyde dehydrogenase family 7 member A1: 140841197.
2,5-Dioxopentanoate <=> 2-Oxoglutarate. 2,5-Dioxopentanoate + NADP+ + H2O <=> 2-Oxoglutarate + NADPH + H+ (R00264, EC 1.2.1.3). Catalysed by aldehyde dehydrogenase (NAD+): 140806816, 140819682, 140822828, 140832861, 140832908, 140837425, 140840283.
Ascorbate => Dehydroascorbate. Oxygen + 2 Ascorbate <=> 2 Dehydroascorbate + 2 H2O (R00068, EC 1.10.3.3). Catalysed by L-ascorbate oxidase: 140806080, 140810026, 140820845, 140823038, 140823615, 140824714, 140833736, 140841290.
Dehydroascorbate <=> Ascorbate. Dehydroascorbate + 2 Glutathione <=> Glutathione disulfide + Ascorbate (R01108, EC 1.8.5.1). Catalysed by glutathione dehydrogenase/transferase: 140824301, 140834082.
Monodehydroascorbate => Ascorbate. NAD+ + 2 Ascorbate <=> NADH + 2 Monodehydroascorbate + H+ (R00095, EC 1.6.5.4). Catalysed by monodehydroascorbate reductase (NADH): 140817364, 140831196, 140836257, 140839770, 140842613.
Ascorbate => Dehydroascorbate. Ascorbate + 2 Ferricytochrome c <=> Dehydroascorbate + 2 Ferrocytochrome c + 2 H+ (R07679, EC 1.3.2.3). Catalysed by L-galactono-1,4-lactone dehydrogenase: 140818287, 140827168.
Ascorbate => Monodehydroascorbate. 2 Ascorbate + Hydrogen peroxide <=> 2 Monodehydroascorbate + 2 H2O (R09540, EC 1.11.1.11). Catalysed by L-ascorbate peroxidase: 140809451, 140811666, 140812071, 140813918, 140821903, 140830958, 140834059.
GDP-mannose <=> GDP-L-gulose (R07672, EC 5.1.3.18). Catalysed by GDP-D-mannose 3', 5'-epimerase: 140827878.
GDP-L-gulose <=> GDP-L-galactose (R07673, EC 5.1.3.-). Catalysed by GDP-D-mannose 3', 5'-epimerase: 140827878.
L-Galactonate <=> D-Galacturonate. L-Galactonate + NADP+ <=> D-Galacturonate + NADPH + H+ (R07676, EC 1.1.1.365). Catalysed by D-galacturonate reductase: 140809318, 140841874.

[Modules complete in this genome]
Ascorbate biosynthesis, plants, fructose-6P => ascorbate (M00114)
UDP-GlcA/GalA biosynthesis, UDP-Glc => UDP-GlcA => UDP-GalA (M00999)
UDP-GlcA biosynthesis, myo-inositol => GlcA => UDP-GlcA (M00994)
